Organism: Rotaria magnacalcarata. Proteins placed by automatic annotation (unreviewed entries).

Other members. Genes: OVN521_LOCUS23475 (A0A819XV29)

Pathway: L-methionine biosynthesis via de novo pathway (amino-acid biosynthesis) in Rotaria magnacalcarata.
